# One carbon pool by folate - Thermaerobacter sp. FW80
KEGG pathway thef00670
Organism: Thermaerobacter sp. FW80 (Prokaryotes > Bacteria > Clostridia > Thermaerobacter)
Genes are placed on KEGG's reference pathway by orthology. The organism may not use every step.
Class: Metabolism > Metabolism of cofactors and vitamins

[C1-unit interconversion, prokaryotes (module M00140, partly present)]
1. Tetrahydrofolate <=> 5,10-Methylenetetrahydrofolate. 5,10-Methylenetetrahydrofolate + Glycine + H2O <=> Tetrahydrofolate + L-Serine (R00945, EC 2.1.2.1). Catalysed by glycine hydroxymethyltransferase: E1B22_07365.
2. 5,10-Methylenetetrahydrofolate <=> 5,10-Methenyltetrahydrofolate. 5,10-Methylenetetrahydrofolate + NADP+ <=> 5,10-Methenyltetrahydrofolate + NADPH (R01220, EC 1.5.1.5). Catalysed by methylenetetrahydrofolate dehydrogenase (NADP+) / methenyltetrahydrofolate cyclohydrolase: folD (E1B22_09515).
3. 5,10-Methenyltetrahydrofolate <=> 10-Formyltetrahydrofolate. 5,10-Methenyltetrahydrofolate + H2O <=> 10-Formyltetrahydrofolate + H+ (R01655, EC 3.5.4.9). Catalysed by methylenetetrahydrofolate dehydrogenase (NADP+) / methenyltetrahydrofolate cyclohydrolase: folD.
4. 10-Formyltetrahydrofolate <=> Tetrahydrofolate. Reaction R00943. No gene is listed for this step.

[Methionine degradation (module M00035, partly present)]
1. L-Methionine => S-Adenosyl-L-methionine. Orthophosphate + Diphosphate + S-Adenosyl-L-methionine <=> ATP + L-Methionine + H2O (R00177, EC 2.5.1.6). Catalysed by S-adenosylmethionine synthetase: E1B22_04505.
2. S-Adenosyl-L-methionine => S-Adenosyl-L-homocysteine. Reaction R04858. No gene is listed for this step.
3. S-Adenosyl-L-homocysteine => L-Homocysteine. S-Adenosyl-L-homocysteine + H2O <=> Adenosine + L-Homocysteine (R00192, EC 3.13.2.1). Catalysed by adenosylhomocysteinase: E1B22_09145.
4. L-Serine + L-Homocysteine => L-Cystathionine. Reaction R01290. No gene is listed for this step.

[Further reactions]
5-Methyltetrahydrofolate <=> Tetrahydrofolate. 5-Methyltetrahydrofolate + L-Homocysteine <=> Tetrahydrofolate + L-Methionine (R00946, EC 2.1.1.13). Catalysed by methionine synthase / methylenetetrahydrofolate reductase (NADH): E1B22_11625.
Tetrahydrofolate <=> 5,10-Methylenetetrahydrofolate. [Protein]-S8-aminomethyldihydrolipoyllysine + Tetrahydrofolate <=> Dihydrolipoylprotein + 5,10-Methylenetetrahydrofolate + Ammonia (R04125, EC 2.1.2.10). Catalysed by glycine cleavage system T protein (aminomethyltransferase): gcvT (E1B22_09620).
5,10-Methylenetetrahydrofolate => 5-Methyltetrahydrofolate. 5-Methyltetrahydrofolate + NAD+ <=> 5,10-Methylenetetrahydrofolate + NADH + H+ (R07168, EC 1.5.1.54). Catalysed by methionine synthase / methylenetetrahydrofolate reductase (NADH): E1B22_11625.
5,10-Methenyltetrahydrofolate => Folinic acid. Folinic acid <=> 5,10-Methenyltetrahydrofolate + H2O (R02300, EC 2.1.2.10). Catalysed by glycine cleavage system T protein (aminomethyltransferase): gcvT.
Folinic acid => 5,10-Methenyltetrahydrofolate. ATP + Folinic acid + H+ <=> ADP + Orthophosphate + 5,10-Methenyltetrahydrofolate (R02301, EC 6.3.3.2). Catalysed by 5-formyltetrahydrofolate cyclo-ligase: E1B22_06155, E1B22_07945.
5,10-Methenyltetrahydrofolate => Tetrahydrofolate. 5'-Phosphoribosylglycinamide + 5,10-Methenyltetrahydrofolate + H2O <=> 5'-Phosphoribosyl-N-formylglycinamide + Tetrahydrofolate (R04326, EC 2.1.2.2). Catalysed by phosphoribosylglycinamide formyltransferase 1: E1B22_10740.
10-Formyltetrahydrofolate <=> Tetrahydrofolate. 10-Formyltetrahydrofolate + 5'-Phosphoribosylglycinamide <=> Tetrahydrofolate + 5'-Phosphoribosyl-N-formylglycinamide (R04325, EC 2.1.2.2). Catalysed by phosphoribosylglycinamide formyltransferase 1: E1B22_10740.
10-Formyltetrahydrofolate <=> Tetrahydrofolate. 10-Formyltetrahydrofolate + 1-(5'-Phosphoribosyl)-5-amino-4-imidazolecarboxamide <=> Tetrahydrofolate + 1-(5'-Phosphoribosyl)-5-formamido-4-imidazolecarboxamide (R04560, EC 2.1.2.3). Catalysed by phosphoribosylaminoimidazolecarboxamide formyltransferase / IMP cyclohydrolase: E1B22_10735.

[Other genes on the map]
E1B22_09610: aminomethyl-transferring glycine dehydrogenase subunit GcvPA [K00282; EC 1.4.4.2]
E1B22_09605: glycine dehydrogenase subunit 2 [K00283; EC 1.4.4.2]
E1B22_00500: dihydrolipoyl dehydrogenase [K00382; EC 1.8.1.4]
lpdA (E1B22_11865): dihydrolipoyl dehydrogenase [K00382; EC 1.8.1.4]
gcvH (E1B22_09615): glycine cleavage system protein GcvH [K02437]

[Modules complete in this genome]
Glycine cleavage system (M00621)
